Target: SMG5
Organism: Homo sapiens
Evidence: text mining, prediction, high-throughput screens or automatic expansion of pathway diagrams; not curated as such by hand
Identifier: Q9UPR3
Protein name: Nonsense-mediated mRNA decay factor SMG5

Text-mined or predicted regulation:
- Transcription factors without a cited paper, each regulates transcription of SMG5: BRCA1, YY1, ZBTB33 [ENCODE-proximal]; CEBPA, CTCF, EGR1, ESR1, GATA2, HNF4A, MITF [PAZAR, DoRothEA confidence D]; E2F4 [ARACNe-GTEx, PAZAR, DoRothEA confidence D]; ETS1 [ENCODE-proximal, PAZAR, DoRothEA confidence D]; GLYR1, ZC3H8 [ReMap, DoRothEA confidence D]